Carbohydrate-active enzymes of one genome, by CAZy family (locus or protein name [GenBank protein]).
Glycoside Hydrolases (GH) in 29 proteins; GlycosylTransferases (GT) in 29 proteins; Polysaccharide Lyases (PL) in 3 proteins; Carbohydrate Esterases (CE) in 3 proteins; Carbohydrate-Binding Modules (CBM) in 4 proteins

GH1
  MNY70_10400 [UNH40487.1]
GH2
  MNY70_00030 [UNH38922.1]
GH3
  MNY70_12030 [UNH38203.1]
  MNY70_09330 (NagZ) [UNH37724.1]
GH4
  MNY70_10750 [UNH40488.1]
GH13
  MNY70_08145 [UNH37518.1]
GH15
  MNY70_07585 [UNH40277.1]
GH18
  MNY70_08155 [UNH37519.1]
GH19
  MNY70_05015 [UNH39811.1]
GH23
  MNY70_06530 [UNH40086.1]
  MNY70_03250 (MltC) [UNH39503.1]
  MNY70_13570 (SltY) [UNH38492.1]
  MNY70_10965 (MltF) [UNH38011.1]
GH23+CBM50+CBM50
  MNY70_13095 (MltD) [UNH38400.1]
GH24
  MNY70_05835 [UNH39963.1]
  MNY70_07085 [UNH40433.1]
GH32
  MNY70_11815 [UNH38164.1]
  MNY70_12855 [UNH38354.1]
GH73
  MNY70_05460 (FlgJ) [UNH39889.1]
GH102
  MNY70_02670 (MltA) [UNH39403.1]
GH103
  MNY70_07805 [UNH40318.1]
GH105
  MNY70_11830 [UNH38167.1]
  MNY70_01555 [UNH39197.1]
GH154
  MNY70_11895 [UNH38179.1]
GH171
  MNY70_12040 [UNH40505.1]
GHnc
  MNY70_17300 [UNH40594.1]
  MNY70_14200 [UNH38601.1]
  MNY70_09370 (MltG) [UNH37731.1]
GT2
  MNY70_17950 [UNH40717.1]
  MNY70_06615 (ArnC) [UNH40101.1]
  MNY70_13740 [UNH38523.1]
  MNY70_15835 [UNH38880.1]
GT4
  MNY70_12105 [UNH38217.1]
  MNY70_12110 [UNH38218.1]
  MNY70_15830 [UNH38879.1]
  MNY70_12100 [UNH38216.1]
GT5
  MNY70_07570 (GlgA) [UNH40274.1]
GT8
  MNY70_15815 [UNH38876.1]
  MNY70_15820 [UNH38877.1]
GT9
  MNY70_15785 (RfaC) [UNH38870.1]
  MNY70_15780 (RfaF) [UNH38869.1]
  MNY70_15845 (RfaQ) [UNH38882.1]
GT19
  MNY70_02825 (LpxB) [UNH39432.1]
GT26
  MNY70_15045 (RffM) [UNH38748.1]
GT28
  MNY70_11590 (MurG) [UNH38123.1]
GT30
  MNY70_15800 (WaaA) [UNH38873.1]
GT51
  MNY70_02260 (MtgA) [UNH39330.1]
  MNY70_12720 (MrcB) [UNH38330.1]
  MNY70_00340 (MrcA) [UNH38977.1]
  MNY70_10850 (PbpC) [UNH37990.1]
GT56
  MNY70_15055 [UNH38750.1]
GT83
  MNY70_06630 (ArnT) [UNH40104.1]
  MNY70_14170 (ArnT) [UNH38595.1]
GT119
  MNY70_03760 (MrdB) [UNH39590.1]
  MNY70_11595 (FtsW) [UNH38124.1]
GT120
  MNY70_15050 (WzyE) [UNH38749.1]
GT121
  MNY70_15840 [UNH38881.1]
PL8
  MNY70_11930 [UNH38186.1]
  MNY70_11925 [UNH38185.1]
  MNY70_01545 [UNH39195.1]
CE9
  MNY70_03910 (NagA) [UNH39612.1]
  MNY70_11845 (NagA) [UNH38170.1]
CE11
  MNY70_11560 (LpxC) [UNH38117.1]
CBM48+GH13
  MNY70_07575 (GlgB) [UNH40275.1]
CBM50
  MNY70_03045 (NlpD) [UNH39468.1]
  MNY70_07710 (MepM) [UNH40301.1]

Name of this entry: Moellerella wisconsensis W1.